Pathway: Limonene and pinene degradation - Acinetobacter pittii
KEGG pathway acc00903
Organism: Acinetobacter pittii (Prokaryotes > Bacteria > other Gammaproteobacteria > Acinetobacter)
Derived from the reference map by orthology, which does not show that the pathway is active here.
Class: Metabolism > Metabolism of terpenoids and polyketides

[Reactions]
* (3S,6R)-6-Isopropenyl-3-methyl-2-oxo-oxepanone => (5R)-6-Hydroxy-5-isopropenyl-2-methylhexanoate. (3S,6R)-6-Isopropenyl-3-methyl-2-oxo-oxepanone + H2O <=> (5R)-6-Hydroxy-5-isopropenyl-2-methylhexanoate (R06391, EC 3.1.1.83). Catalysed by epsilon-lactone hydrolase: bah (BDGL_000404).
* (4R,7R)-4-Isopropenyl-7-methyl-2-oxo-oxepanone => (3R)-6-Hydroxy-3-isopropenyl-heptanoate. (4R,7R)-4-Isopropenyl-7-methyl-2-oxo-oxepanone + H2O <=> (3R)-6-Hydroxy-3-isopropenyl-heptanoate (R06390, EC 3.1.1.83). Catalysed by epsilon-lactone hydrolase: bah.
* Perillyl aldehyde => Perillic acid. Perillyl aldehyde + H2O + NAD+ <=> Perillic acid + NADH + H+ (R06366, EC 1.2.1.3). Catalysed by aldehyde dehydrogenase (NAD+): BDGL_001314.
* (3S,6S)-6-Isopropenyl-3-methyl-2-oxo-oxepanone => (5S)-6-Hydroxy-5-isopropenyl-2-methylhexanoate. (3S,6S)-6-Isopropenyl-3-methyl-2-oxo-oxepanone + H2O <=> (5S)-6-Hydroxy-5-isopropenyl-2-methylhexanoate (R06393, EC 3.1.1.83). Catalysed by epsilon-lactone hydrolase: bah.
* (4S,7R)-4-Isopropenyl-7-methyl-2-oxo-oxepanone => (3S)-6-Hydroxy-3-isopropenyl-heptanoate. (4S,7R)-4-Isopropenyl-7-methyl-2-oxo-oxepanone + H2O <=> (3S)-6-Hydroxy-3-isopropenyl-heptanoate (R06392, EC 3.1.1.83). Catalysed by epsilon-lactone hydrolase: bah.

[Compounds on the reference map, across all species]
(S)-Limonene; (-)-trans-Carveol; (-)-Carvone; (-)-Perillyl alcohol; Perillyl aldehyde; (R)-Limonene; Limonene-1,2-epoxide; Limonene-1,2-diol; (+)-(S)-Carvone; (4R,6R)-cis-Carveol; (1R,2R,4R)-Dihydrocarveol; (1R,2S,4R)-Neo-dihydrocarveol; (1R,4R)-Dihydrocarvone; (1S,2S,4R)-Iso-dihydrocarveol; (1S,2R,4R)-Neoiso-dihydrocarveol; (1S,4R)-Iso-dihydrocarvone; (4R,7R)-4-Isopropenyl-7-methyl-2-oxo-oxepanone; (3S,6R)-6-Isopropenyl-3-methyl-2-oxo-oxepanone; (3R)-6-Hydroxy-3-isopropenyl-heptanoate; (3R)-3-Isopropenyl-6-oxoheptanoate; (5R)-6-Hydroxy-5-isopropenyl-2-methylhexanoate; (3R)-3-Isopropenyl-6-oxoheptanoyl-CoA; (4S,6S)-cis-Carveol; (+)-trans-Carveol; (1R,2S,4S)-Neoiso-dihydrocarveol; (1R,2R,4S)-Iso-dihydrocarveol; (1R,4S)-Iso-dihydrocarvone; (1S,2S,4S)-Dihydrocarveol; (4S,7R)-4-Isopropenyl-7-methyl-2-oxo-oxepanone; (1S,4S)-Dihydrocarvone; (1S,2R,4S)-Neo-dihydrocarveol; (3S)-6-Hydroxy-3-isopropenyl-heptanoate; (3S,6S)-6-Isopropenyl-3-methyl-2-oxo-oxepanone; (3S)-3-Isopropenyl-6-oxoheptanoate; (5S)-6-Hydroxy-5-isopropenyl-2-methylhexanoate; (3S)-3-Isopropenyl-6-oxoheptanoyl-CoA; Perillic acid; Perillyl-CoA; 2-Hydroxy-4-isopropenylcyclohexane-1-carboxyl-CoA; 4-Isopropenyl-2-oxy-cyclohexanecarboxyl-CoA; 3-Isopropenylpimelyl-CoA; (1S,4R)-1-Hydroxy-2-oxolimonene; (4R)-7-Hydroxy-4-isopropenyl-7-methyl-2-oxo-oxepanone; (4S)-Limonene-1,2-epoxide; (1R,2R,4S)-Limonene-1,2-diol; (1R,4S)-1-Hydroxy-2-oxolimonene; (4S)-7-Hydroxy-4-isopropenyl-7-methyl-2-oxo-oxepanone
